Pimeloyl-CoA biosynthesis in Corynebacterium phocae

Class: Metabolic intermediate metabolism. Proteins placed by automatic annotation (unreviewed entries).

Sub-pathway: pimeloyl-CoA from pimelate
Step 1 of 1: 6-carboxyhexanoate--CoA ligase (EC 6.2.1.14); 8-amino-7-oxononanoate synthase (EC 2.3.1.47). Genes: CPHO_10675 (A0A1L7D721)
  heptanedioate + ATP + CoA = 6-carboxyhexanoyl-CoA + AMP + diphosphate [RHEA:14781]
  6-carboxyhexanoyl-[ACP] + L-alanine + H(+) = (8S)-8-amino-7-oxononanoate + holo-[ACP] + CO2 [RHEA:42288]
